Purine synthesis in Parasutterella excrementihominis YIT 11859
Subsystem of AGORA2 Parasutterella excrementihominis YIT 11859, a genome-scale metabolic model of Parasutterella excrementihominis YIT 11859, version 2.01. It holds 11 reactions and 11 genes.
Reactions are grouped by the subsystem they have in other AGORA2 strains.

1. adenylsuccinate lyase, EC 4.3.2.2
   N6-(1,2-Dicarboxyethyl)-AMP ⇌ AMP + Fumarate  (cytoplasm)
   Genes: 762966.3.peg.407 or 762966.3.peg.882

2. adenylosuccinate lyase, EC 4.3.2.2
   (S)-2-[5-Amino-1-(5-phospho-D-ribosyl)imidazole-4-carboxamido]succinate ⇌ 5-Amino-1-(5-Phospho-D-ribosyl)imidazole-4-carboxamide + Fumarate  (cytoplasm)
   Genes: 762966.3.peg.407 or 762966.3.peg.882

3. Phosphoribosylaminoimidazolecarboxamide Formyltransferase, EC 2.1.2.3
   10-Formyltetrahydrofolate + 5-Amino-1-(5-Phospho-D-ribosyl)imidazole-4-carboxamide ⇌ 5-Formamido-1-(5-phospho-D-ribosyl)imidazole-4-carboxamide + 5,6,7,8-Tetrahydrofolate  (cytoplasm)
   Genes: 762966.3.2305_12.peg

4. IMP Cyclohydrolase, EC 2.1.2.3, 3.5.4.10
   H2O + IMP ⇌ 5-Formamido-1-(5-phospho-D-ribosyl)imidazole-4-carboxamide  (cytoplasm)
   Genes: 762966.3.2305_12.peg

5. Glutamine Phosphoribosyldiphosphate Amidotransferase, EC 2.4.2.14
   L-glutamine + H2O + 5-Phospho-alpha-D-ribose 1-diphosphate → L-glutamate + Diphosphate + 5-Phospho-beta-D-ribosylamine  (cytoplasm)
   Genes: 762966.3.2028.peg

6. phosphoribosylglycinamide synthetase, EC 6.3.4.13
   ATP + Glycine + 5-Phospho-beta-D-ribosylamine → ADP + N1-(5-Phospho-D-ribosyl)glycinamide + H+ + phosphate  (cytoplasm)
   Genes: 762966.3.573.peg

7. phosphoribosylglycinamide formyltransferase, irreversible, EC 2.1.2.2
   10-Formyltetrahydrofolate + N1-(5-Phospho-D-ribosyl)glycinamide → N2-Formyl-N1-(5-phospho-D-ribosyl)glycinamide + H+ + 5,6,7,8-Tetrahydrofolate  (cytoplasm)
   Genes: 762966.3.2072_3.peg

8. Phosphoribosylformylglycinamidine Synthase, EC 6.3.5.3
   ATP + N2-Formyl-N1-(5-phospho-D-ribosyl)glycinamide + L-glutamine + H2O → ADP + 2-(Formamido)-N1-(5-phospho-D-ribosyl)acetamidine + L-glutamate + H+ + phosphate  (cytoplasm)
   Genes: 762966.3.2338_5_6.peg or 762966.3.2338_5_6.peg

9. phosphoribosylaminoimidazole synthase, EC 6.3.3.1
   ATP + 2-(Formamido)-N1-(5-phospho-D-ribosyl)acetamidine → ADP + 5-amino-1-(5-phospho-D-ribosyl)imidazole + 2 H+ + phosphate  (cytoplasm)
   Genes: 762966.3.641_8.peg

10. Phosphoribosylaminoimidazole carboxylase, EC 4.1.1.21
   5-amino-1-(5-phospho-D-ribosyl)imidazole + ATP + Bicarbonate → 5-amino-1-(5-phospho-D-ribosyl)imidazole-4-carboxylate + ADP + H+ + phosphate  (cytoplasm)
   Genes: 762966.3.416_9.peg or 762966.3.417_22.peg

11. phosphoribosylaminoimidazolesuccinocarboxamide synthase, EC 6.3.2.6
   5-amino-1-(5-phospho-D-ribosyl)imidazole-4-carboxylate + L-aspartate + ATP → (S)-2-[5-Amino-1-(5-phospho-D-ribosyl)imidazole-4-carboxamido]succinate + ADP + H+ + phosphate  (cytoplasm)
   Genes: 762966.3.418_10.peg